A KEGG organism pathway
Organism: Mycobacterium antarcticum (Prokaryotes > Bacteria > Actinomycetota > Mycolicibacterium)
The steps and any description are KEGG's general ones. This genome's genes are matched to them by orthology.
Only part of this genome's gene assignments is listed here.

[Reaction sequence 1]
1) D-Fructose 6-phosphate + D-Glyceraldehyde 3-phosphate <=> D-Erythrose 4-phosphate + D-Xylulose 5-phosphate (R01067, EC 2.2.1.1). Catalysed by transketolase: tkt (TUM20985_31590).
2) D-Erythrose 4-phosphate + D-Fructose 6-phosphate <=> Sedoheptulose 7-phosphate + D-Glyceraldehyde 3-phosphate. Sedoheptulose 7-phosphate + D-Glyceraldehyde 3-phosphate <=> D-Erythrose 4-phosphate + D-Fructose 6-phosphate (R08575, EC 2.2.1.2). Catalysed by transaldolase: tal2 (TUM20985_24660).
3) Sedoheptulose 7-phosphate + D-Glyceraldehyde 3-phosphate <=> D-Ribose 5-phosphate + D-Xylulose 5-phosphate (R01641, EC 2.2.1.1). Catalysed by transketolase: tkt.
4) D-Xylulose 5-phosphate <=> D-Ribulose 5-phosphate. D-Ribulose 5-phosphate <=> D-Xylulose 5-phosphate (R01529, EC 5.1.3.1). Catalysed by ribulose-phosphate 3-epimerase: rpe (TUM20985_31960).
5) D-Ribulose 5-phosphate <=> D-Ribose 5-phosphate. D-Ribose 5-phosphate <=> D-Ribulose 5-phosphate (R01056, EC 5.3.1.6). Catalysed by ribose 5-phosphate isomerase B: rpiB (TUM20985_18150), derI1 (TUM20985_37790).

[Reaction sequence 2 (genes listed for only part of it)]
1) beta-D-Glucose 6-phosphate => D-Glucono-1,5-lactone 6-phosphate. beta-D-Glucose 6-phosphate + NADP+ <=> D-Glucono-1,5-lactone 6-phosphate + NADPH + H+ (R02736, EC 1.1.1.363, 1.1.1.49). Catalysed by glucose-6-phosphate 1-dehydrogenase: zwf_1 (TUM20985_08690), zwf2 (TUM20985_31610), zwf_2 (TUM20985_52380). Alternatively: beta-D-Glucose 6-phosphate + NAD+ <=> D-Glucono-1,5-lactone 6-phosphate + NADH + H+ (R10907, EC 1.1.1.363). Catalysed by glucose-6-phosphate 1-dehydrogenase: zwf_1, zwf2, zwf_2.
2) D-Glucono-1,5-lactone 6-phosphate => 6-Phospho-D-gluconate. D-Glucono-1,5-lactone 6-phosphate + H2O <=> 6-Phospho-D-gluconate (R02035, EC 3.1.1.31). Catalysed by 6-phosphogluconolactonase: pgl (TUM20985_31630).
3) 6-Phospho-D-gluconate => D-Ribulose 5-phosphate. Reaction R01528 or R10221.
4) D-Ribulose 5-phosphate <=> D-Xylulose 5-phosphate. Reaction R01529 (rpe), as in step 4 of reaction sequence 1.
5) From the product of step 3: D-Ribulose 5-phosphate <=> D-Ribose 5-phosphate. Reaction R01056 (rpiB, derI1), as in step 5 of reaction sequence 1.
6) D-Ribose 5-phosphate + D-Xylulose 5-phosphate <=> Sedoheptulose 7-phosphate + D-Glyceraldehyde 3-phosphate. Reaction R01641 (tkt), as in step 3 of reaction sequence 1.
7) Sedoheptulose 7-phosphate + D-Glyceraldehyde 3-phosphate <=> D-Erythrose 4-phosphate + D-Fructose 6-phosphate. Reaction R08575 (tal2), as in step 2 of reaction sequence 1.
8) D-Erythrose 4-phosphate + D-Xylulose 5-phosphate <=> D-Fructose 6-phosphate + D-Glyceraldehyde 3-phosphate. Reaction R01067 (tkt), as in step 1 of reaction sequence 1.
9) D-Fructose 6-phosphate <=> alpha-D-Glucose 6-phosphate. alpha-D-Glucose 6-phosphate <=> D-Fructose 6-phosphate (R13199, EC 5.3.1.9). Catalysed by glucose-6-phosphate isomerase: pgi (TUM20985_09970).
10) alpha-D-Glucose 6-phosphate <=> beta-D-Glucose 6-phosphate (R02739, EC 5.3.1.9). Catalysed by glucose-6-phosphate isomerase: pgi.

[Further reactions]
* D-Fructose 6-phosphate => D-Fructose 1,6-bisphosphate. ATP + D-Fructose 6-phosphate <=> ADP + D-Fructose 1,6-bisphosphate (R00756, EC 2.7.1.11). Catalysed by ATP-dependent phosphofructokinase / diphosphate-dependent phosphofructokinase: pfkA (TUM20985_37640).
* D-Ribose 5-phosphate <=> 5-Phospho-alpha-D-ribose 1-diphosphate. ATP + D-Ribose 5-phosphate <=> AMP + 5-Phospho-alpha-D-ribose 1-diphosphate (R01049, EC 2.7.6.1). Catalysed by ribose-phosphate pyrophosphokinase: prs (TUM20985_11310).
* D-Fructose 6-phosphate <=> D-Fructose 1,6-bisphosphate. Diphosphate + D-Fructose 6-phosphate <=> Orthophosphate + D-Fructose 1,6-bisphosphate (R00764, EC 2.7.1.90). Catalysed by ATP-dependent phosphofructokinase / diphosphate-dependent phosphofructokinase: pfkA.
* D-Fructose 1,6-bisphosphate => D-Fructose 6-phosphate. D-Fructose 1,6-bisphosphate + H2O <=> D-Fructose 6-phosphate + Orthophosphate (R00762, EC 3.1.3.11). Catalysed by fructose-1,6-bisphosphatase II: glpX (TUM20985_12450).
* alpha-D-Glucose 6-phosphate <=> beta-D-Fructose 6-phosphate (R02740, EC 5.3.1.9). Catalysed by glucose-6-phosphate isomerase: pgi.
* D-Gluconic acid => 6-Phospho-D-gluconate. ATP + D-Gluconic acid <=> ADP + 6-Phospho-D-gluconate (R01737, EC 2.7.1.12). Catalysed by gluconokinase: aroK_1 (TUM20985_23640).
* D-Ribose <=> D-Ribose 5-phosphate. ATP + D-Ribose <=> ADP + D-Ribose 5-phosphate (R01051, EC 2.7.1.15). Catalysed by ribokinase: rbsK (TUM20985_19120).
* alpha-D-Ribose 1-phosphate <=> D-Ribose 5-phosphate (R01057, EC 5.4.2.2). Catalysed by phosphoglucomutase: pgm (TUM20985_40770).
* 2-Deoxy-D-ribose 5-phosphate <=> D-Glyceraldehyde 3-phosphate. 2-Deoxy-D-ribose 5-phosphate <=> D-Glyceraldehyde 3-phosphate + Acetaldehyde (R01066, EC 4.1.2.4). Catalysed by deoxyribose-phosphate aldolase: deoC (TUM20985_50650).
* Deoxyribose <=> 2-Deoxy-D-ribose 5-phosphate. 2-Deoxy-D-ribose 5-phosphate + ADP <=> Deoxyribose + ATP (R02750, EC 2.7.1.15). Catalysed by ribokinase: rbsK.

This pathway is Pentose phosphate pathway - Mycobacterium antarcticum.
KEGG pathway myq00030
Class: Metabolism > Carbohydrate metabolism

[Modules complete in this genome]
* PRPP biosynthesis, ribose-5P => PRPP (M00005)
* Pentose phosphate pathway, non-oxidative phase, fructose-6P => ribose-5P (M00007)
